Organism: Chloracidobacterium thermophilum B. Proteins placed by automatic annotation (unreviewed entries).

Member: pyridoxal 5'-phosphate synthase (glutamine hydrolyzing) (EC 4.3.3.6). Genes: pdxS (Cabther_A2160, G2LDP0)
  aldehydo-D-ribose 5-phosphate + D-glyceraldehyde 3-phosphate + L-glutamine = pyridoxal 5'-phosphate + L-glutamate + phosphate + 3 H2O + H(+) [RHEA:31507]
Member: pyridoxal 5'-phosphate synthase (glutamine hydrolyzing) (EC 4.3.3.6); glutaminase (EC 3.5.1.2). Genes: pdxT (Cabther_A2189, G2LDR9)
  aldehydo-D-ribose 5-phosphate + D-glyceraldehyde 3-phosphate + L-glutamine = pyridoxal 5'-phosphate + L-glutamate + phosphate + 3 H2O + H(+) [RHEA:31507]
  L-glutamine + H2O = L-glutamate + NH4(+) [RHEA:15889]

Pathway: pyridoxal 5'-phosphate biosynthesis (cofactor biosynthesis) in Chloracidobacterium thermophilum B.
